N(7)-methylguanine-tRNA biosynthesis in Pseudoloma neurophilia

Class: tRNA modification. Proteins placed by automatic annotation (unreviewed entries).

Member: tRNA (guanine(46)-N(7))-methyltransferase (EC 2.1.1.33). Genes: TRM8 (M153_6500024225, A0A0R0M0E2)
  guanosine(46) in tRNA + S-adenosyl-L-methionine = N(7)-methylguanosine(46) in tRNA + S-adenosyl-L-homocysteine [RHEA:42708]
